EMBL GEMs Mycetocola saprophilus NRRL B 24119: Cell Envelope Biosynthesis
Organism: Mycetocola saprophilus NRRL B 24119
108 reactions and 37 genes.
The model file names no subsystems; reactions are grouped by the subsystem or pathway that their identifiers have in BiGG, VMH, KEGG or MetaCyc, so a group may be only a fragment of its pathway.

reaction | equation | compartment | EC | gene rule | PMID
3-oxoacyl-[acyl-carrier-protein] reductase (n-C4:0) | Acetoacetyl-ACP + H+ + Nicotinamide adenine dinucleotide phosphate - reduced <-> (3R)-3-Hydroxyacyl-[acyl-carrier protein] + Nicotinamide adenine dinucleotide phosphate | cytosol | 1.1.1.100 | WP_030143732.1 or WP_030149498.1 or WP_081863864.1 | -
3-hydroxyacyl-[acyl-carrier-protein] dehydratase (n-C4:0) | (3R)-3-Hydroxyacyl-[acyl-carrier protein] -> But-2-enoyl-[acyl-carrier protein] + H2O | cytosol | 4.2.1.58 | - | -
Enoyl-[acyl-carrier-protein] reductase (NADPH) (n-C4:0) | But-2-enoyl-[acyl-carrier protein] + H+ + Nicotinamide adenine dinucleotide phosphate - reduced -> Butyryl-ACP (n-C4:0ACP) + Nicotinamide adenine dinucleotide phosphate | cytosol | 2.3.1.86 | - | -
3-oxoacyl-[acyl-carrier-protein] synthase (n-C6:0) | Butyryl-ACP (n-C4:0ACP) + H+ + Malonyl-[acyl-carrier protein] -> 3-Oxohexanoyl-[acyl-carrier protein] + Acyl carrier protein + CO2 | cytosol | 2.3.1.86 | WP_030143645.1 | -
3-oxoacyl-[acyl-carrier-protein] reductase (n-C6:0) | 3-Oxohexanoyl-[acyl-carrier protein] + H+ + Nicotinamide adenine dinucleotide phosphate - reduced <-> (R)-3-Hydroxyhexanoyl-[acyl-carrier protein] + Nicotinamide adenine dinucleotide phosphate | cytosol | 2.3.1.86 | WP_030143732.1 or WP_030149498.1 or WP_081863864.1 | -
3-hydroxyacyl-[acyl-carrier-protein] dehydratase (n-C6:0) | (R)-3-Hydroxyhexanoyl-[acyl-carrier protein] -> H2O + Trans-Hex-2-enoyl-[acyl-carrier protein] | cytosol | 4.2.1.59 | - | -
Enoyl-[acyl-carrier-protein] reductase (NADH) (n-C6:0) | H+ + Nicotinamide adenine dinucleotide - reduced + Trans-Hex-2-enoyl-[acyl-carrier protein] -> Hexanoyl-ACP (n-C6:0ACP) + Nicotinamide adenine dinucleotide | cytosol | 2.3.1.- | - | -
3-oxoacyl-[acyl-carrier-protein] synthase (n-C8:0) | H+ + Hexanoyl-ACP (n-C6:0ACP) + Malonyl-[acyl-carrier protein] -> 3-Oxooctanoyl-[acyl-carrier protein] + Acyl carrier protein + CO2 | cytosol | 2.3.1.86 | WP_030143645.1 | -
3-oxoacyl-[acyl-carrier-protein] reductase (n-C8:0) | 3-Oxooctanoyl-[acyl-carrier protein] + H+ + Nicotinamide adenine dinucleotide phosphate - reduced <-> (R)-3-Hydroxyoctanoyl-[acyl-carrier protein] + Nicotinamide adenine dinucleotide phosphate | cytosol | 2.3.1.86 | WP_030143732.1 or WP_030149498.1 or WP_081863864.1 | -
Acyl-[acyl-carrier-protein] synthetase (n-C14:0) | Acyl carrier protein + ATP + Tetradecanoate (n-C14:0) -> AMP + Myristoyl-ACP (n-C14:0ACP) + Diphosphate | cytosol | 6.2.1.20 | WP_030143307.1 | -
3-oxoacyl-[acyl-carrier-protein] synthase (n-C16:0) | H+ + Malonyl-[acyl-carrier protein] + Myristoyl-ACP (n-C14:0ACP) -> 3-Oxohexadecanoyl-[acyl-carrier protein] + Acyl carrier protein + CO2 | cytosol | 2.3.1.86 | WP_030143645.1 | -
3-oxoacyl-[acyl-carrier-protein] reductase (n-C16:0) | 3-Oxohexadecanoyl-[acyl-carrier protein] + H+ + Nicotinamide adenine dinucleotide phosphate - reduced <-> R-3-hydroxypalmitoyl-[acyl-carrier protein] + Nicotinamide adenine dinucleotide phosphate | cytosol | 2.3.1.86 | WP_030143732.1 or WP_030149498.1 or WP_081863864.1 | -
3-hydroxyacyl-[acyl-carrier-protein] dehydratase (n-C16:0) | R-3-hydroxypalmitoyl-[acyl-carrier protein] -> H2O + Trans-Hexadec-2-enoyl-[acyl-carrier protein] | cytosol | 4.2.1.59 | - | -
Enoyl-[acyl-carrier-protein] reductase (NADPH) (n-C16:0) | H+ + Nicotinamide adenine dinucleotide phosphate - reduced + Trans-Hexadec-2-enoyl-[acyl-carrier protein] -> Nicotinamide adenine dinucleotide phosphate + Palmitoyl-ACP (n-C16:0ACP) | cytosol | 1.3.1.10 | - | -
3-oxoacyl-[acyl-carrier-protein] synthase (n-C18:0) | H+ + Malonyl-[acyl-carrier protein] + Palmitoyl-ACP (n-C16:0ACP) -> 3-Oxooctadecanoyl-[acyl-carrier protein] + Acyl carrier protein + CO2 | cytosol | 2.3.1.41 | WP_030143645.1 | -
3-oxoacyl-[acyl-carrier-protein] reductase (n-C18:0) | 3-Oxooctadecanoyl-[acyl-carrier protein] + H+ + Nicotinamide adenine dinucleotide phosphate - reduced <-> (R)-3-Hydroxyoctadecanoyl-[acyl-carrier protein] + Nicotinamide adenine dinucleotide phosphate | cytosol | 1.1.1.100 | WP_030143732.1 or WP_030149498.1 or WP_081863864.1 | -
3-hydroxyacyl-[acyl-carrier-protein] dehydratase (n-C18:0) | (R)-3-Hydroxyoctadecanoyl-[acyl-carrier protein] -> H2O + Trans-octadec-2-enoyl-[acyl-carrier protein] | cytosol | 4.2.1.61 | - | -
Enoyl-[acyl-carrier-protein] reductase (NADH) (n-C18:0) | H+ + Nicotinamide adenine dinucleotide - reduced + Trans-octadec-2-enoyl-[acyl-carrier protein] -> Nicotinamide adenine dinucleotide + Octadecanoyl-ACP (n-C18:0ACP) | cytosol | 1.3.1.9 | - | -
Acyl-[acyl-carrier-protein] synthetase  (n-C14:1) | Acyl carrier protein + ATP + Tetradecenoate (n-C14:1) -> AMP + Diphosphate + Cis-tetradec-7-enoyl-[acyl-carrier protein] (n-C14:1) | cytosol | 6.2.1.20 | WP_030143307.1 | -
3-oxoacyl-[acyl-carrier-protein] synthase (n-C16:1) | H+ + Malonyl-[acyl-carrier protein] + Cis-tetradec-7-enoyl-[acyl-carrier protein] (n-C14:1) -> 3-oxo-cis-palm-9-eoyl-[acyl-carrier protein] + Acyl carrier protein + CO2 | cytosol | 2.3.1.41 | WP_030143645.1 | -
3-oxoacyl-[acyl-carrier-protein] reductase (n-C16:1) | 3-oxo-cis-palm-9-eoyl-[acyl-carrier protein] + H+ + Nicotinamide adenine dinucleotide phosphate - reduced -> (R)-3-hydroxy-cis-palm-9-eoyl-[acyl-carrier protein] + Nicotinamide adenine dinucleotide phosphate | cytosol | 1.1.1.100 | WP_030143732.1 or WP_030149498.1 or WP_081863864.1 | -
3-hydroxyacyl-[acyl-carrier-protein] dehydratase (n-C16:1) | (R)-3-hydroxy-cis-palm-9-eoyl-[acyl-carrier protein] -> H2O + Trans-3-cis-9-palmitoleoyl-[acyl-carrier protein] | cytosol | 4.2.1.61 | - | -
Enoyl-[acyl-carrier-protein] reductase (NADH) (n-C16:1) | H+ + Nicotinamide adenine dinucleotide - reduced + Trans-3-cis-9-palmitoleoyl-[acyl-carrier protein] -> Cis-hexadec-9-enoyl-[acyl-carrier protein] (n-C16:1) + Nicotinamide adenine dinucleotide | cytosol | 1.3.1.9 | - | -
3-oxoacyl-[acyl-carrier-protein] synthase (n-C18:1) | H+ + Cis-hexadec-9-enoyl-[acyl-carrier protein] (n-C16:1) + Malonyl-[acyl-carrier protein] -> 3-oxo-cis-vacc-11-enoyl-[acyl-carrier protein] + Acyl carrier protein + CO2 | cytosol | 2.3.1.179 | WP_030143645.1 | -
3-oxoacyl-[acyl-carrier-protein] reductase (n-C18:1) | 3-oxo-cis-vacc-11-enoyl-[acyl-carrier protein] + H+ + Nicotinamide adenine dinucleotide phosphate - reduced -> (R)-3-hydroxy-cis-vacc-11-enoyl-[acyl-carrier protein] + Nicotinamide adenine dinucleotide phosphate | cytosol | 1.1.1.100 | WP_030143732.1 or WP_030149498.1 or WP_081863864.1 | -
3-hydroxyacyl-[acyl-carrier-protein] dehydratase (n-C18:1) | (R)-3-hydroxy-cis-vacc-11-enoyl-[acyl-carrier protein] -> H2O + Trans-3-cis-11-vacceoyl-[acyl-carrier protein] | cytosol | 4.2.1.61 | - | -
Enoyl-[acyl-carrier-protein] reductase (NADH) (n-C18:1) | H+ + Nicotinamide adenine dinucleotide - reduced + Trans-3-cis-11-vacceoyl-[acyl-carrier protein] -> Nicotinamide adenine dinucleotide + Cis-octadec-11-enoyl-[acyl-carrier protein] (n-C18:1) | cytosol | 1.3.1.9 | - | -
Acyl-[acyl-carrier-protein] synthetase  (n-C16:0) | Acyl carrier protein + ATP + Hexadecanoate (n-C16:0) -> AMP + Palmitoyl-ACP (n-C16:0ACP) + Diphosphate | cytosol | 6.2.1.20 | WP_030143307.1 | -
Acyl-[acyl-carrier-protein] synthetase  (n-C16:1) | Acyl carrier protein + ATP + Hexadecenoate (n-C16:1) -> AMP + Cis-hexadec-9-enoyl-[acyl-carrier protein] (n-C16:1) + Diphosphate | cytosol | - | WP_030143307.1 | -
Acyl-[acyl-carrier-protein] synthetase  (n-C18:1) | Acyl carrier protein + ATP + Octadecenoate (n-C18:1) -> AMP + Cis-octadec-11-enoyl-[acyl-carrier protein] (n-C18:1) + Diphosphate | cytosol | - | WP_030143307.1 | -
Acyl-[acyl-carrier-protein] synthetase  (n-C12:0) | Acyl carrier protein + ATP + Dodecanoate (n-C12:0) -> AMP + Dodecanoyl-ACP (n-C12:0ACP) + Diphosphate | cytosol | 6.2.1. | WP_030143307.1 | -
3-oxoacyl-[acyl-carrier-protein] synthase (n-C14:0) | Dodecanoyl-ACP (n-C12:0ACP) + H+ + Malonyl-[acyl-carrier protein] -> 3-Oxotetradecanoyl-[acyl-carrier protein] + Acyl carrier protein + CO2 | cytosol | 2.3.1.86 | WP_030143645.1 | -
3-oxoacyl-[acyl-carrier-protein] reductase (n-C14:0) | 3-Oxotetradecanoyl-[acyl-carrier protein] + H+ + Nicotinamide adenine dinucleotide phosphate - reduced <-> (R)-3-Hydroxytetradecanoyl-[acyl-carrier protein] + Nicotinamide adenine dinucleotide phosphate | cytosol | 2.3.1.86 | WP_030143732.1 or WP_030149498.1 or WP_081863864.1 | -
Acyl-[acyl-carrier-protein] synthetase  (n-C10:0) | Acyl carrier protein + ATP + Decanoate (n-C10:0) -> AMP + Decanoyl-ACP (n-C10:0ACP) + Diphosphate | cytosol | 6.2.1.20 | WP_030143307.1 | -
3-oxoacyl-[acyl-carrier-protein] synthase (n-C12:0) | Decanoyl-ACP (n-C10:0ACP) + H+ + Malonyl-[acyl-carrier protein] -> 3-Oxododecanoyl-[acyl-carrier protein] + Acyl carrier protein + CO2 | cytosol | 2.3.1.86 | WP_030143645.1 | -
3-oxoacyl-[acyl-carrier-protein] reductase (n-C12:0) | 3-Oxododecanoyl-[acyl-carrier protein] + H+ + Nicotinamide adenine dinucleotide phosphate - reduced <-> (R)-3-Hydroxydodecanoyl-[acyl-carrier protein] + Nicotinamide adenine dinucleotide phosphate | cytosol | 2.3.1.86 | WP_030143732.1 or WP_030149498.1 or WP_081863864.1 | -
Acyl-[acyl-carrier-protein] synthetase  (n-C8:0) | Acyl carrier protein + ATP + Octanoate (n-C8:0) -> AMP + Octanoyl-ACP (n-C8:0ACP) + Diphosphate | cytosol | 6.2.1. | WP_030143307.1 | -
3-oxoacyl-[acyl-carrier-protein] synthase (n-C10:0) | H+ + Malonyl-[acyl-carrier protein] + Octanoyl-ACP (n-C8:0ACP) -> 3-Oxodecanoyl-[acyl-carrier protein] + Acyl carrier protein + CO2 | cytosol | 2.3.1.86 | WP_030143645.1 | -
3-oxoacyl-[acyl-carrier-protein] reductase (n-C10:0) | 3-Oxodecanoyl-[acyl-carrier protein] + H+ + Nicotinamide adenine dinucleotide phosphate - reduced <-> (R)-3-Hydroxydecanoyl-[acyl-carrier protein] + Nicotinamide adenine dinucleotide phosphate | cytosol | 2.3.1.86 | WP_030143732.1 or WP_030149498.1 or WP_081863864.1 | -
3-hydroxyacyl-[acyl-carrier-protein] dehydratase (n-C10:0) | (R)-3-Hydroxydecanoyl-[acyl-carrier protein] -> H2O + Trans-Dec-2-enoyl-[acyl-carrier protein] | cytosol | 4.2.1.59 | - | -
Trans-2-decenoyl-ACP isomerase | Trans-Dec-2-enoyl-[acyl-carrier protein] <-> Cis-dec-3-enoyl-[acyl-carrier protein] (n-C10:1) | cytosol | - | - | -
3-oxoacyl-[acyl-carrier-protein] synthase (n-C12:1) | Cis-dec-3-enoyl-[acyl-carrier protein] (n-C10:1) + H+ + Malonyl-[acyl-carrier protein] -> 3-oxo-cis-dodec-5-enoyl-[acyl-carrier protein] + Acyl carrier protein + CO2 | cytosol | 2.3.1.41 | WP_030143645.1 | -
3-oxoacyl-[acyl-carrier-protein] reductase (n-C12:1) | 3-oxo-cis-dodec-5-enoyl-[acyl-carrier protein] + H+ + Nicotinamide adenine dinucleotide phosphate - reduced -> (R)-3-hydroxy-cis-dodec-5-enoyl-[acyl-carrier protein] + Nicotinamide adenine dinucleotide phosphate | cytosol | 1.1.1.100 | WP_030143732.1 or WP_030149498.1 or WP_081863864.1 | -
3-hydroxyacyl-[acyl-carrier-protein] dehydratase (n-C12:1) | (R)-3-hydroxy-cis-dodec-5-enoyl-[acyl-carrier protein] -> H2O + Trans-3-cis-5-dodecenoyl-[acyl-carrier protein] | cytosol | 4.2.1.61 | - | -
Enoyl-[acyl-carrier-protein] reductase (NADH) (n-C12:1) | H+ + Nicotinamide adenine dinucleotide - reduced + Trans-3-cis-5-dodecenoyl-[acyl-carrier protein] -> Cis-dodec-5-enoyl-[acyl-carrier protein] (n-C12:1) + Nicotinamide adenine dinucleotide | cytosol | 1.3.1.9 | - | -
3-oxoacyl-[acyl-carrier-protein] synthase (n-C14:1) | Cis-dodec-5-enoyl-[acyl-carrier protein] (n-C12:1) + H+ + Malonyl-[acyl-carrier protein] -> 3-oxo-cis-myristol-7-eoyl-[acyl-carrier protein] + Acyl carrier protein + CO2 | cytosol | 2.3.1.41 | WP_030143645.1 | -
3-oxoacyl-[acyl-carrier-protein] reductase (n-C14:1) | 3-oxo-cis-myristol-7-eoyl-[acyl-carrier protein] + H+ + Nicotinamide adenine dinucleotide phosphate - reduced -> (R)-3-hydroxy-cis-myristol-7-eoyl-[acyl-carrier protein] + Nicotinamide adenine dinucleotide phosphate | cytosol | 1.1.1.100 | WP_030143732.1 or WP_030149498.1 or WP_081863864.1 | -
3-hydroxyacyl-[acyl-carrier-protein] dehydratase (n-C14:1) | (R)-3-hydroxy-cis-myristol-7-eoyl-[acyl-carrier protein] -> H2O + Trans-3-cis-7-myristoleoyl-[acyl-carrier protein] | cytosol | 4.2.1.61 | - | -
Enoyl-[acyl-carrier-protein] reductase (NADPH) (n-C14:1) | H+ + Nicotinamide adenine dinucleotide phosphate - reduced + Trans-3-cis-7-myristoleoyl-[acyl-carrier protein] -> Nicotinamide adenine dinucleotide phosphate + Cis-tetradec-7-enoyl-[acyl-carrier protein] (n-C14:1) | cytosol | 1.3.1.10 | - | -
Fatty-acyl-ACP hydrolase | H2O + Cis-tetradec-7-enoyl-[acyl-carrier protein] (n-C14:1) -> Acyl carrier protein + H+ + Tetradecenoate (n-C14:1) | cytosol | 3.1.2.14 | - | -
D-alanine-D-alanine ligase (reversible) | 2 D-Alanine + ATP <-> ADP + D-Alanyl-D-alanine + H+ + Phosphate | cytosol | 6.3.2.4 | WP_030148096.1 | -
UDP-N-acetylmuramoyl-L-alanyl-D-glutamyl-meso-2,6-diaminopimeloyl-D-alanyl-D-alanine synthetase | D-Alanyl-D-alanine + ATP + UDP-N-acetylmuramoyl-L-alanyl-D-gamma-glutamyl-meso-2,6-diaminopimelate -> ADP + H+ + Phosphate + UDP-N-acetylmuramoyl-L-alanyl-D-glutamyl-meso-2,6-diaminopimeloyl-D-alanyl-D-alanine | cytosol | 6.3.2.10 | WP_030143320.1 | -
Phospho-N-acetylmuramoyl-pentapeptide-transferase (meso-2,6-diaminopimelate) | Undecaprenyl phosphate + UDP-N-acetylmuramoyl-L-alanyl-D-glutamyl-meso-2,6-diaminopimeloyl-D-alanyl-D-alanine -> Undecaprenyl-diphospho-N-acetylmuramoyl-L-alanyl-D-glutamyl-meso-2,6-diaminopimeloyl-D-alanyl-D-alanine + UMP | cytosol | 2.7.8.13 | WP_030143321.1 | -
UDP-N-acetylglucosamine-N-acetylmuramyl-(pentapeptide)pyrophosphoryl-undecaprenol N-acetylglucosamine transferase | UDP-N-acetyl-D-glucosamine + Undecaprenyl-diphospho-N-acetylmuramoyl-L-alanyl-D-glutamyl-meso-2,6-diaminopimeloyl-D-alanyl-D-alanine -> H+ + Undecaprenyl-diphospho-N-acetylmuramoyl-(N-acetylglucosamine)-L-ala-D-glu-meso-2,6-diaminopimeloyl-D-ala-D-ala + UDP | cytosol | 2.4.1.227 | WP_030143324.1 | -
Fatty-acid-CoA ligase (decanoate transport via vectoral Co-A coupling) | ATP [cytosol] + Coenzyme A [cytosol] + Decanoate (n-C10:0) [periplasm] + H+ [periplasm] -> AMP [cytosol] + Decanoyl-CoA (n-C10:0CoA) [cytosol] + H+ [cytosol] + Diphosphate [cytosol] | several | - | WP_051701555.1 | -
Fatty-acid-CoA thioesterase (decanoate) | Decanoyl-CoA (n-C10:0CoA) + H2O -> Coenzyme A + Decanoate (n-C10:0) + H+ | cytosol | 3.1.2.2 | WP_030148800.1 | -
Fatty-acid-CoA ligase (dodecanoate transport via vectoral Co-A coupling) | ATP [cytosol] + Coenzyme A [cytosol] + Dodecanoate (n-C12:0) [periplasm] + H+ [periplasm] -> AMP [cytosol] + Dodecanoyl-CoA (n-C12:0CoA) [cytosol] + H+ [cytosol] + Diphosphate [cytosol] | several | - | WP_051701555.1 | -
Fatty-acid-CoA thioesterase (dodecanoate) | Dodecanoyl-CoA (n-C12:0CoA) + H2O -> Coenzyme A + Dodecanoate (n-C12:0) + H+ | cytosol | 3.1.2.2 | WP_030148800.1 | -
Fatty-acid-CoA ligase (tetradecanoate transport via vectoral Co-A coupling) | ATP [cytosol] + Coenzyme A [cytosol] + H+ [periplasm] + Tetradecanoate (n-C14:0) [periplasm] -> AMP [cytosol] + H+ [cytosol] + Diphosphate [cytosol] + Tetradecanoyl-CoA (n-C14:0CoA) [cytosol] | several | - | WP_051701555.1 | -
Fatty-acid-CoA thioesterase (tetradecanoate) | H2O + Tetradecanoyl-CoA (n-C14:0CoA) -> Coenzyme A + H+ + Tetradecanoate (n-C14:0) | cytosol | 3.1.2.2 | WP_030148800.1 | -
Fatty-acid-CoA ligase (tetradecenoate transport via vectoral Co-A coupling) | ATP [cytosol] + Coenzyme A [cytosol] + H+ [periplasm] + Tetradecenoate (n-C14:1) [periplasm] -> AMP [cytosol] + H+ [cytosol] + Diphosphate [cytosol] + Tetradecenoyl-CoA (n-C14:1CoA) [cytosol] | several | - | WP_051701555.1 | -
Fatty-acid-CoA thioesterase (tetradecenoate) | H2O + Tetradecenoyl-CoA (n-C14:1CoA) -> Coenzyme A + H+ + Tetradecenoate (n-C14:1) | cytosol | - | WP_030148800.1 | -
Fatty-acid-CoA ligase (hexadecanoate transport via vectoral Co-A coupling) | ATP [cytosol] + Coenzyme A [cytosol] + H+ [periplasm] + Hexadecanoate (n-C16:0) [periplasm] -> AMP [cytosol] + H+ [cytosol] + Palmitoyl-CoA (n-C16:0CoA) [cytosol] + Diphosphate [cytosol] | several | - | WP_051701555.1 | -
Fatty-acid-CoA thioesterase (hexadecanoate) | H2O + Palmitoyl-CoA (n-C16:0CoA) -> Coenzyme A + H+ + Hexadecanoate (n-C16:0) | cytosol | 3.1.2.22 | WP_030148800.1 | -
Fatty-acid-CoA ligase (hexadecenoate transport via vectoral Co-A coupling) | ATP [cytosol] + Coenzyme A [cytosol] + H+ [periplasm] + Hexadecenoate (n-C16:1) [periplasm] -> AMP [cytosol] + H+ [cytosol] + Hexadecenoyl-CoA (n-C16:1CoA) [cytosol] + Diphosphate [cytosol] | several | - | WP_051701555.1 | -
Fatty-acid-CoA thioesterase (hexadecenoate) | H2O + Hexadecenoyl-CoA (n-C16:1CoA) -> Coenzyme A + H+ + Hexadecenoate (n-C16:1) | cytosol | - | WP_030148800.1 | -
Fatty-acid-CoA ligase (octadecanoate transport via vectoral Co-A coupling) | ATP [cytosol] + Coenzyme A [cytosol] + H+ [periplasm] + Octadecanoate (n-C18:0) [periplasm] -> AMP [cytosol] + H+ [cytosol] + Diphosphate [cytosol] + Stearoyl-CoA (n-C18:0CoA) [cytosol] | several | - | WP_051701555.1 | -
Fatty-acid-CoA thioesterase (octadecanoate) | H2O + Stearoyl-CoA (n-C18:0CoA) -> Coenzyme A + H+ + Octadecanoate (n-C18:0) | cytosol | 3.1.2.2 | WP_030148800.1 | -
Fatty-acid-CoA ligase (octadecenoate transport via vectoral Co-A coupling) | ATP [cytosol] + Coenzyme A [cytosol] + H+ [periplasm] + Octadecenoate (n-C18:1) [periplasm] -> AMP [cytosol] + H+ [cytosol] + Octadecenoyl-CoA (n-C18:1CoA) [cytosol] + Diphosphate [cytosol] | several | - | WP_051701555.1 | -
Fatty-acid-CoA thioesterase (octadecenoate) | H2O + Octadecenoyl-CoA (n-C18:1CoA) -> Coenzyme A + H+ + Octadecenoate (n-C18:1) | cytosol | - | WP_030148800.1 | -
Fatty-acid-CoA ligase (hexanoate transport via vectoral Co-A coupling) | ATP [cytosol] + Coenzyme A [cytosol] + H+ [periplasm] + Hexanoate (n-C6:0) [periplasm] -> AMP [cytosol] + H+ [cytosol] + Hexanoyl-CoA (n-C6:0CoA) [cytosol] + Diphosphate [cytosol] | several | - | WP_051701555.1 | -
Fatty-acid-CoA thioesterase (hexanoate) | H2O + Hexanoyl-CoA (n-C6:0CoA) -> Coenzyme A + H+ + Hexanoate (n-C6:0) | cytosol | - | WP_030148800.1 | -
Fatty-acid-CoA ligase (octanoate transport via vectoral Co-A coupling) | ATP [cytosol] + Coenzyme A [cytosol] + H+ [periplasm] + Octanoate (n-C8:0) [periplasm] -> AMP [cytosol] + H+ [cytosol] + Octanoyl-CoA (n-C8:0CoA) [cytosol] + Diphosphate [cytosol] | several | - | WP_051701555.1 | -
Fatty-acid-CoA thioesterase (octanoate) | H2O + Octanoyl-CoA (n-C8:0CoA) -> Coenzyme A + H+ + Octanoate (n-C8:0) | cytosol | - | WP_030148800.1 | -
Glucosamine-1-phosphate N-acetyltransferase | Acetyl-CoA + D-Glucosamine 1-phosphate -> N-Acetyl-D-glucosamine 1-phosphate + Coenzyme A + H+ | cytosol | 2.3.1.157 | WP_030148378.1 or WP_030148562.1 | -
UDP-N-acetylglucosamine diphosphorylase | N-Acetyl-D-glucosamine 1-phosphate + H+ + UTP -> Diphosphate + UDP-N-acetyl-D-glucosamine | cytosol | 2.7.7.23 | WP_030148378.1 or WP_030148562.1 | -
UDP-N-acetylglucosamine 1-carboxyvinyltransferase | Phosphoenolpyruvate + UDP-N-acetyl-D-glucosamine -> Phosphate + UDP-N-acetyl-3-O-(1-carboxyvinyl)-D-glucosamine | cytosol | 2.5.1.7 | WP_030148860.1 or WP_051701568.1 | -
UDP-N-acetylenolpyruvoylglucosamine reductase | H+ + Nicotinamide adenine dinucleotide phosphate - reduced + UDP-N-acetyl-3-O-(1-carboxyvinyl)-D-glucosamine -> Nicotinamide adenine dinucleotide phosphate + UDP-N-acetylmuramate | cytosol | 1.3.1.98 | WP_081864171.1 | -
UDP-N-acetylmuramoyl-L-alanine synthetase | L-Alanine + ATP + UDP-N-acetylmuramate -> ADP + H+ + Phosphate + UDP-N-acetylmuramoyl-L-alanine | cytosol | 6.3.2.8 | WP_030143325.1 | -
UDP-N-acetylmuramoyl-L-alanyl-D-glutamate synthetase | ATP + D-Glutamate + UDP-N-acetylmuramoyl-L-alanine -> ADP + H+ + Phosphate + UDP-N-acetylmuramoyl-L-alanyl-D-glutamate | cytosol | 6.3.2.9 | WP_030143322.1 | -
UDP-N-acetylmuramoyl-L-alanyl-D-glutamyl-meso-2,6-diaminopimelate synthetase | Meso-2,6-Diaminoheptanedioate + ATP + UDP-N-acetylmuramoyl-L-alanyl-D-glutamate -> ADP + H+ + Phosphate + UDP-N-acetylmuramoyl-L-alanyl-D-gamma-glutamyl-meso-2,6-diaminopimelate | cytosol | 6.3.2.13 | WP_030142905.1 or WP_030143594.1 | -
Alpha-D-glucose cytidylyltransferase | CTP + D-Glucose 1-phosphate + H+ <-> Diphosphate + CDP-glucose | cytosol | 2.7.7.33 | - | -
CDP glucose 4 6 dehydratase | CDP-glucose -> H2O + CDP-4-dehydro-6-deoxy-D-glucose | cytosol | 4.2.1.45 | - | -
CDP 4 dehydro 6 deoxyglucose reductase | H+ + Nicotinamide adenine dinucleotide - reduced + CDP-4-dehydro-6-deoxy-D-glucose -> H2O + Nicotinamide adenine dinucleotide + CDP-4-dehydro-3-6-dideoxy-D-glucose | cytosol | - | - | -
CDP abequose synthase | H+ + Nicotinamide adenine dinucleotide - reduced + CDP-4-dehydro-3-6-dideoxy-D-glucose -> Nicotinamide adenine dinucleotide + CDP-abequose | cytosol | - | - | -
Abequosyl transferase | CDP-abequose + Undecaprenyl diphosphate galactose-rhamnose-mannose -> CDP + H+ + Undecaprenyl diphosphate galactose-rhamnose-mannose-abequose | cytosol | - | - | -
O-antigen Acetyl-Transferase | Acetyl-CoA + Undecaprenyl diphosphate galactose-rhamnose-mannose-abequose -> Coenzyme A + Undecaprenyl diphosphate galactose-rhamnose-mannose-abequose-acetyl | cytosol | - | - | -
Glucose-1-phosphate thymidylyltransferase | DTTP + D-Glucose 1-phosphate + H+ -> DTDPglucose + Diphosphate | cytosol | 2.7.7.24 | WP_030148561.1 or WP_030149004.1 | -
DTDPglucose 4,6-dehydratase | DTDPglucose -> DTDP-4-dehydro-6-deoxy-D-glucose + H2O | cytosol | 4.2.1.46 | WP_030149265.1 or WP_043322176.1 | -
DTDP-4-dehydrorhamnose 3,5-epimerase | DTDP-4-dehydro-6-deoxy-D-glucose -> DTDP-4-dehydro-6-deoxy-L-mannose | cytosol | 5.1.3.13 | WP_030149005.1 | -
DTDP-4-dehydrorhamnose reductase | DTDP-4-dehydro-6-deoxy-L-mannose + H+ + Nicotinamide adenine dinucleotide phosphate - reduced -> DTDP-L-rhamnose + Nicotinamide adenine dinucleotide phosphate | cytosol | 1.1.1.133 | WP_030149007.1 | -
Rhamnosyl transferase | DTDP-L-rhamnose + Undecaprenyl diphosphate galactose -> DTDP + H+ + Undecaprenyl diphosphate galactose-rhamnose | cytosol | - | - | -
Mannosyl transferase | GDP-D-mannose + Undecaprenyl diphosphate galactose-rhamnose -> GDP + H+ + Undecaprenyl diphosphate galactose-rhamnose-mannose | cytosol | - | - | -
UTP-glucose-1-phosphate uridylyltransferase (irreversible) | D-Glucose 1-phosphate + H+ + UTP -> Diphosphate + UDPglucose | cytosol | 2.7.7.9 | WP_030148286.1 | -
UDPglucose 6-dehydrogenase | H2O + 2 Nicotinamide adenine dinucleotide + UDPglucose -> 3 H+ + 2 Nicotinamide adenine dinucleotide - reduced + UDP-D-glucuronate | cytosol | 1.1.1.22 | WP_030149460.1 | -
Glutamine-fructose-6-phosphate transaminase | D-Fructose 6-phosphate + L-Glutamine -> D-Glucosamine 6-phosphate + L-Glutamate | cytosol | 2.6.1.16 | WP_030148028.1 or WP_081863995.1 | -
Phosphoglucosamine mutase | D-Glucosamine 1-phosphate <-> D-Glucosamine 6-phosphate | cytosol | 5.4.2.10 | WP_030149391.1 | -
Glutamate racemase | D-Glutamate <-> L-Glutamate | cytosol | 5.1.1.3 | WP_051701584.1 | -
Myo-inositol 1-phosphatase | H2O + 1D-myo-Inositol 1-phosphate -> Myo-Inositol + Phosphate | cytosol | 3.1.3.25 | WP_030149261.1 | -
Murein polymerizing transglycosylase | 2 Undecaprenyl-diphospho-N-acetylmuramoyl-(N-acetylglucosamine)-L-ala-D-glu-meso-2,6-diaminopimeloyl-D-ala-D-ala -> 2 H+ + Two linked disacharide pentapeptide murein units (uncrosslinked, middle of chain) + 2 Undecaprenyl diphosphate | extracellular space | - | WP_081864202.1 | -
Murein crosslinking transpeptidase 1A:(A2pm->D-ala) (periplasm) | Two linked disacharide pentapeptide murein units (uncrosslinked, middle of chain) -> D-Alanine + Two disacharide linked murein units, pentapeptide crosslinked tetrapeptide (A2pm->D-ala) (middle of chain) | extracellular space | - | WP_081864202.1 | -
Murein crosslinking transpeptidase 1B:(A2pm->A2pm) (periplasm) | Two linked disacharide pentapeptide murein units (uncrosslinked, middle of chain) -> D-Alanyl-D-alanine + Two disacharide linked murein units, pentapeptide corsslinked tripeptide (A2pm->A2pm) (middle of chain) | extracellular space | - | WP_081864202.1 | -
Murein polymerizing transglycosylase 2 (three linked units) | Two linked disacharide pentapeptide murein units (uncrosslinked, middle of chain) + Undecaprenyl-diphospho-N-acetylmuramoyl-(N-acetylglucosamine)-L-ala-D-glu-meso-2,6-diaminopimeloyl-D-ala-D-ala -> H+ + Three linked disacharide pentapeptide murein units (uncrosslinked, middle of chain) + Undecaprenyl diphosphate | extracellular space | - | WP_081864202.1 | -
Murein crosslinking transpeptidase 1A:(A2pm->D-ala) (periplasm) | Three linked disacharide pentapeptide murein units (uncrosslinked, middle of chain) -> 2 D-Alanine + Three disacharide linked murein units (pentapeptide crosslinked tetrapeptide (A2pm->D-ala) tetrapeptide corsslinked tetrapeptide (A2pm->D-ala)) (middle of chain) | extracellular space | - | WP_081864202.1 | -
Undecaprenyl-diphosphatase | H2O + Undecaprenyl diphosphate -> H+ + Phosphate + Undecaprenyl phosphate | cytosol | - | WP_030143424.1 | -
Undecaprenol-phosphate galactosephosphotransferase | 2 H+ + Undecaprenyl phosphate + UDPgalactose -> UMP + Undecaprenyl diphosphate galactose | cytosol | - | - | -
GDP-mannose phyrophosphatase | GDP-D-mannose + H2O -> GMP + 2 H+ + D-Mannose 1-phosphate | cytosol | 3.6.1.21 | WP_030149066.1 | -
Mannose-1-phosphate guanylyltransferase (GDP) | GDP + H+ + D-Mannose 1-phosphate -> GDP-D-mannose + Phosphate | cytosol | 2.7.7.22 | WP_030149039.1 | -

Genes: WP_030143732.1, WP_030149498.1, WP_081863864.1, WP_030143645.1, WP_030143307.1, WP_030148096.1, WP_030148800.1, WP_051701555.1, WP_030148378.1, WP_030148562.1, WP_030148561.1, WP_030149004.1, WP_030148286.1, WP_030149066.1, WP_030148028.1, WP_081863995.1, WP_051701584.1, WP_030149039.1, WP_081864202.1, WP_030149261.1, WP_030143321.1, WP_030149391.1, WP_030149005.1, WP_030149007.1, WP_030149265.1, WP_043322176.1, WP_030142905.1, WP_030143594.1, WP_030148860.1, WP_051701568.1, WP_030143324.1, WP_030143322.1, WP_030143325.1, WP_081864171.1, WP_030143424.1, WP_030149460.1, WP_030143320.1